# Purine metabolism - Cutibacterium granulosum
KEGG pathway cgrn00230
Organism: Cutibacterium granulosum (Prokaryotes > Bacteria > Actinomycetota > Cutibacterium)
Projected from a reference pathway through KEGG orthologs, so not all of it need apply to this organism.
Class: Metabolism > Nucleotide metabolism

[De novo purine biosynthesis, PRPP + glutamine => IMP (module M00048, complete in this genome)]
1. 5-Phospho-alpha-D-ribose 1-diphosphate + L-Glutamine => 5-Phosphoribosylamine. 5-Phosphoribosylamine + Diphosphate + L-Glutamate <=> L-Glutamine + 5-Phospho-alpha-D-ribose 1-diphosphate + H2O (R01072, EC 2.4.2.14). Catalysed by amidophosphoribosyltransferase: purF (4412665_00147).
2. 5-Phosphoribosylamine => 5'-Phosphoribosylglycinamide. ATP + 5-Phosphoribosylamine + Glycine <=> ADP + Orthophosphate + 5'-Phosphoribosylglycinamide (R04144, EC 6.3.4.13). Catalysed by phosphoribosylamine---glycine ligase: purD (4412665_00167).
3. 5'-Phosphoribosylglycinamide => 5'-Phosphoribosyl-N-formylglycinamide. 10-Formyltetrahydrofolate + 5'-Phosphoribosylglycinamide <=> Tetrahydrofolate + 5'-Phosphoribosyl-N-formylglycinamide (R04325, EC 2.1.2.2). Catalysed by phosphoribosylglycinamide formyltransferase 1: purN (4412665_01814).
4. 5'-Phosphoribosyl-N-formylglycinamide => 2-(Formamido)-N1-(5'-phosphoribosyl)acetamidine. ATP + 5'-Phosphoribosyl-N-formylglycinamide + L-Glutamine + H2O <=> ADP + Orthophosphate + 2-(Formamido)-N1-(5'-phosphoribosyl)acetamidine + L-Glutamate (R04463, EC 6.3.5.3). Catalysed by phosphoribosylformylglycinamidine synthase subunit PurS: purC (4412665_00162); phosphoribosylformylglycinamidine synthase subunit PurQ / glutaminase: purQ (4412665_00161); phosphoribosylformylglycinamidine synthase subunit PurL: purL (4412665_00151).
5. 2-(Formamido)-N1-(5'-phosphoribosyl)acetamidine => Aminoimidazole ribotide. ATP + 2-(Formamido)-N1-(5'-phosphoribosyl)acetamidine <=> ADP + Orthophosphate + Aminoimidazole ribotide (R04208, EC 6.3.3.1). Catalysed by phosphoribosylformylglycinamidine cyclo-ligase: purM (4412665_00146).
6. Aminoimidazole ribotide => 5-Carboxyamino-1-(5-phospho-D-ribosyl)imidazole. ATP + Aminoimidazole ribotide + HCO3- <=> ADP + Orthophosphate + 5-Carboxyamino-1-(5-phospho-D-ribosyl)imidazole (R07404, EC 6.3.4.18). Catalysed by 5-(carboxyamino)imidazole ribonucleotide synthase: purK (4412665_01708).
7. 5-Carboxyamino-1-(5-phospho-D-ribosyl)imidazole <=> 1-(5-Phospho-D-ribosyl)-5-amino-4-imidazolecarboxylate (R07405, EC 5.4.99.18). Catalysed by 5-(carboxyamino)imidazole ribonucleotide mutase: purE (4412665_01707).
8. 1-(5-Phospho-D-ribosyl)-5-amino-4-imidazolecarboxylate <=> 1-(5'-Phosphoribosyl)-5-amino-4-(N-succinocarboxamide)-imidazole. ATP + 1-(5-Phospho-D-ribosyl)-5-amino-4-imidazolecarboxylate + L-Aspartate <=> ADP + Orthophosphate + 1-(5'-Phosphoribosyl)-5-amino-4-(N-succinocarboxamide)-imidazole (R04591, EC 6.3.2.6). Catalysed by phosphoribosylaminoimidazole-succinocarboxamide synthase: purC.
9. 1-(5'-Phosphoribosyl)-5-amino-4-(N-succinocarboxamide)-imidazole <=> 1-(5'-Phosphoribosyl)-5-amino-4-imidazolecarboxamide. 1-(5'-Phosphoribosyl)-5-amino-4-(N-succinocarboxamide)-imidazole <=> Fumarate + 1-(5'-Phosphoribosyl)-5-amino-4-imidazolecarboxamide (R04559, EC 4.3.2.2). Catalysed by adenylosuccinate lyase: purB (4412665_00166).
10. 1-(5'-Phosphoribosyl)-5-amino-4-imidazolecarboxamide => 1-(5'-Phosphoribosyl)-5-formamido-4-imidazolecarboxamide. 10-Formyltetrahydrofolate + 1-(5'-Phosphoribosyl)-5-amino-4-imidazolecarboxamide <=> Tetrahydrofolate + 1-(5'-Phosphoribosyl)-5-formamido-4-imidazolecarboxamide (R04560, EC 2.1.2.3). Catalysed by phosphoribosylaminoimidazolecarboxamide formyltransferase / IMP cyclohydrolase: purH (4412665_01813).
11. 1-(5'-Phosphoribosyl)-5-formamido-4-imidazolecarboxamide <=> IMP. IMP + H2O <=> 1-(5'-Phosphoribosyl)-5-formamido-4-imidazolecarboxamide (R01127, EC 3.5.4.10). Catalysed by phosphoribosylaminoimidazolecarboxamide formyltransferase / IMP cyclohydrolase: purH.

[Guanine ribonucleotide biosynthesis, IMP => GDP,GTP (module M00050, complete in this genome)]
1. IMP => Xanthosine 5'-phosphate. IMP + NAD+ + H2O <=> Xanthosine 5'-phosphate + NADH + H+ (R01130, EC 1.1.1.205). Catalysed by IMP dehydrogenase: 4412665_01835, guaB_2 (4412665_01836).
2. Xanthosine 5'-phosphate => GMP. ATP + Xanthosine 5'-phosphate + Ammonia <=> AMP + Diphosphate + GMP (R01230, EC 6.3.5.2). Catalysed by GMP synthase (glutamine-hydrolysing): guaA (4412665_01833). Alternatively: ATP + Xanthosine 5'-phosphate + L-Glutamine + H2O <=> AMP + Diphosphate + GMP + L-Glutamate (R01231, EC 6.3.5.2). Catalysed by GMP synthase (glutamine-hydrolysing): guaA.
3. GMP <=> GDP. ATP + GMP <=> ADP + GDP (R00332, EC 2.7.4.8). Catalysed by guanylate kinase: gmk (4412665_01320).
4. GDP <=> GTP. ATP + GDP <=> ADP + GTP (R00330, EC 2.7.4.6). Catalysed by nucleoside-diphosphate kinase: ndkA (4412665_01738).

[Adenine ribonucleotide biosynthesis, IMP => ADP,ATP (module M00049, complete in this genome)]
1. IMP => N6-(1,2-Dicarboxyethyl)-AMP. GTP + IMP + L-Aspartate <=> GDP + Orthophosphate + N6-(1,2-Dicarboxyethyl)-AMP (R01135, EC 6.3.4.4). Catalysed by adenylosuccinate synthase: purA (4412665_00168).
2. N6-(1,2-Dicarboxyethyl)-AMP => AMP. N6-(1,2-Dicarboxyethyl)-AMP <=> Fumarate + AMP (R01083, EC 4.3.2.2). Catalysed by adenylosuccinate lyase: purB.
3. AMP <=> ADP. ATP + AMP <=> 2 ADP (R00127, EC 2.7.4.3). Catalysed by adenylate kinase: adk (4412665_00017).
4. ADP <=> ATP. ATP + NDP <=> ADP + Nucleoside triphosphate (R00331, EC 2.7.4.6). Catalysed by nucleoside-diphosphate kinase: ndkA.

[Deoxyribonucleotide biosynthesis, ADP/GDP/CDP/UDP => dATP/dGTP/dCTP/dUTP (module M00053, partly present)]
1. ADP => dADP. dADP + Thioredoxin disulfide + H2O <=> Thioredoxin + ADP (R02017, EC 1.17.4.1). Catalysed by ribonucleoside-diphosphate reductase alpha chain: nrdE (4412665_01219).
2. dADP <=> dATP. ATP + dADP <=> ADP + dATP (R01137, EC 2.7.4.6). Catalysed by nucleoside-diphosphate kinase: ndkA.
3. New starting compound: GDP => dGDP. dGDP + Thioredoxin disulfide + H2O <=> GDP + Thioredoxin (R02019, EC 1.17.4.1). Catalysed by ribonucleoside-diphosphate reductase alpha chain: nrdE.
4. dGDP <=> dGTP. ATP + dGDP <=> ADP + dGTP (R01857, EC 2.7.4.6). Catalysed by nucleoside-diphosphate kinase: ndkA.
5. New starting compound: CDP => dCDP. dCDP + Thioredoxin disulfide + H2O <=> Thioredoxin + CDP (R02024, EC 1.17.4.1). Catalysed by ribonucleoside-diphosphate reductase alpha chain: nrdE.
6. dCDP => dCTP. ATP + dCDP <=> ADP + dCTP (R02326, EC 2.7.4.6). Catalysed by nucleoside-diphosphate kinase: ndkA.
7. New starting compound: UDP => dUDP. dUDP + Thioredoxin disulfide + H2O <=> Thioredoxin + UDP (R02018, EC 1.17.4.1). Catalysed by ribonucleoside-diphosphate reductase alpha chain: nrdE.
8. dUDP => dUTP. ATP + dUDP <=> ADP + dUTP (R02331, EC 2.7.4.6). Catalysed by nucleoside-diphosphate kinase: ndkA.

[Guanine ribonucleotide degradation, GMP => Urate (module M00959, partly present)]
1. GMP => Guanosine. GMP + H2O <=> Guanosine + Orthophosphate (R01227, EC 3.1.3.5). Catalysed by 5'-nucleotidase: yhcR (4412665_00332); 5'-nucleotidase: nagD_1 (4412665_00131).
2. Guanosine <=> Guanine. Guanosine + Orthophosphate <=> Guanine + alpha-D-Ribose 1-phosphate (R02147, EC 2.4.2.1). Catalysed by purine-nucleoside phosphorylase: punA (4412665_01723); purine-nucleoside phosphorylase: deoD (4412665_00074).
3. Guanine => Xanthine. Reaction R01676. No gene is listed for this step.
4. Xanthine => Urate. Reaction R02103 or R02107. No gene is listed for this step.

[Further reactions]
* IMP => Inosine. IMP + H2O <=> Inosine + Orthophosphate (R01126, EC 3.1.3.5). Catalysed by 5'-nucleotidase: yhcR; 5'-nucleotidase: nagD_1.
* AMP => Adenosine. AMP + H2O <=> Adenosine + Orthophosphate (R00183, EC 3.1.3.5). Catalysed by 5'-nucleotidase: yhcR; 5'-nucleotidase: nagD_1.
* Inosine <=> Hypoxanthine. Inosine + Orthophosphate <=> Hypoxanthine + alpha-D-Ribose 1-phosphate (R01863, EC 2.4.2.1). Catalysed by purine-nucleoside phosphorylase: punA; purine-nucleoside phosphorylase: deoD.
* D-Ribose 5-phosphate => 5-Phospho-alpha-D-ribose 1-diphosphate. ATP + D-Ribose 5-phosphate <=> AMP + 5-Phospho-alpha-D-ribose 1-diphosphate (R01049, EC 2.7.6.1). Catalysed by ribose-phosphate pyrophosphokinase: prs (4412665_00851).
* 1-(5'-Phosphoribosyl)-5-amino-4-imidazolecarboxamide <=> 5-Amino-4-imidazolecarboxyamide. 1-(5'-Phosphoribosyl)-5-amino-4-imidazolecarboxamide + Diphosphate <=> 5-Amino-4-imidazolecarboxyamide + 5-Phospho-alpha-D-ribose 1-diphosphate (R04378, EC 2.4.2.7). Catalysed by adenine phosphoribosyltransferase: apt (4412665_01344).
* Hypoxanthine => IMP. IMP + Diphosphate <=> Hypoxanthine + 5-Phospho-alpha-D-ribose 1-diphosphate (R01132, EC 2.4.2.8). Catalysed by hypoxanthine phosphoribosyltransferase: hpt (4412665_00227).
* Adenine <=> Deoxyadenosine. Deoxyadenosine + Orthophosphate <=> Adenine + 2-Deoxy-D-ribose 1-phosphate (R02557, EC 2.4.2.1). Catalysed by purine-nucleoside phosphorylase: punA; purine-nucleoside phosphorylase: deoD.
* dAMP <=> dADP. ATP + dAMP <=> ADP + dADP (R01547, EC 2.7.4.3). Catalysed by adenylate kinase: adk.
* dAMP <=> Deoxyadenosine. dAMP + H2O <=> Deoxyadenosine + Orthophosphate (R02088, EC 3.1.3.5). Catalysed by 5'-nucleotidase: yhcR; 5'-nucleotidase: nagD_1.
* Deoxyinosine <=> Hypoxanthine. Deoxyinosine + Orthophosphate <=> Hypoxanthine + 2-Deoxy-D-ribose 1-phosphate (R02748, EC 2.4.2.1). Catalysed by purine-nucleoside phosphorylase: punA; purine-nucleoside phosphorylase: deoD.
* AMP <=> Adenine. AMP + Diphosphate <=> Adenine + 5-Phospho-alpha-D-ribose 1-diphosphate (R00190, EC 2.4.2.7). Catalysed by adenine phosphoribosyltransferase: apt.
* Inosine => Hypoxanthine. Inosine + H2O <=> Hypoxanthine + D-Ribose (R01770, EC 3.2.2.1). Catalysed by purine nucleosidase: rihA (4412665_00787).
* Adenosine => Adenine. Adenosine + H2O <=> Adenine + D-Ribose (R01245, EC 3.2.2.1). Catalysed by purine nucleosidase: rihA.
* Adenosine <=> Adenine. Adenosine + Orthophosphate <=> Adenine + alpha-D-Ribose 1-phosphate (R01561, EC 2.4.2.1). Catalysed by purine-nucleoside phosphorylase: punA; purine-nucleoside phosphorylase: deoD.
* Xanthine => Xanthosine 5'-phosphate. Xanthosine 5'-phosphate + Diphosphate <=> Xanthine + 5-Phospho-alpha-D-ribose 1-diphosphate (R02142, EC 2.4.2.8). Catalysed by hypoxanthine phosphoribosyltransferase: hpt.
* Xanthosine 5'-phosphate => Xanthosine. Xanthosine 5'-phosphate + H2O <=> Xanthosine + Orthophosphate (R02719, EC 3.1.3.5). Catalysed by 5'-nucleotidase: yhcR; 5'-nucleotidase: nagD_1.
* Xanthosine => Xanthine. Xanthosine + H2O <=> Xanthine + D-Ribose (R02143, EC 3.2.2.1). Catalysed by purine nucleosidase: rihA.
* Xanthosine <=> Xanthine. Xanthosine + Orthophosphate <=> Xanthine + alpha-D-Ribose 1-phosphate (R02297, EC 2.4.2.1). Catalysed by purine-nucleoside phosphorylase: punA; purine-nucleoside phosphorylase: deoD.
* Carbamoyl phosphate => HCO3- + Ammonia. ATP + Ammonia + HCO3- <=> ADP + Carbamoyl phosphate + H2O (R00150, EC 2.7.2.2). Catalysed by carbamate kinase: arcC1 (4412665_01283).
* ADP => P1,P4-Bis(5'-adenosyl)tetraphosphate. ADP + ATP <=> Orthophosphate + P1,P4-Bis(5'-adenosyl)tetraphosphate (R00126, EC 2.7.7.53). Catalysed by ATP adenylyltransferase: 4412665_01257.
* ATP => dATP. ATP + Formate <=> dATP + CO2 + H2O (R11634, EC 1.1.98.6). Catalysed by ribonucleoside-triphosphate reductase (formate): nrdD (4412665_00547).
* GMP => IMP. IMP + Ammonia + NADP+ <=> GMP + NADPH + H+ (R01134, EC 1.7.1.7). Catalysed by GMP reductase: guaB_1 (4412665_00726).
* Guanosine => Guanine. Guanosine + H2O <=> Guanine + D-Ribose (R01677, EC 3.2.2.1). Catalysed by purine nucleosidase: rihA.
* Guanine => GMP. GMP + Diphosphate <=> Guanine + 5-Phospho-alpha-D-ribose 1-diphosphate (R01229, EC 2.4.2.8). Catalysed by hypoxanthine phosphoribosyltransferase: hpt.
* dGTP => dGMP. dGTP + H2O <=> dGMP + Diphosphate (R01855, EC 3.6.1.-). Catalysed by XTP/dITP diphosphohydrolase: rdgB (4412665_01683).
* dGMP <=> Deoxyguanosine. dGMP + H2O <=> Deoxyguanosine + Orthophosphate (R01968, EC 3.1.3.5). Catalysed by 5'-nucleotidase: yhcR; 5'-nucleotidase: nagD_1.
* dGMP <=> dGDP. ATP + dGMP <=> ADP + dGDP (R02090, EC 2.7.4.8). Catalysed by guanylate kinase: gmk.
* N6-Succino-2-amino-2'-deoxyadenylate => dZMP. N6-Succino-2-amino-2'-deoxyadenylate <=> dZMP + Fumarate (R12851, EC 4.3.2.2). Catalysed by adenylosuccinate lyase: purB.
* dZMP => dZDP. dZMP + ATP <=> dZDP + ADP (R12852, EC 2.7.4.8). Catalysed by guanylate kinase: gmk.
* dZDP => dZTP. dZDP + ATP <=> dZTP + ADP (R12853, EC 2.7.4.6). Catalysed by nucleoside-diphosphate kinase: ndkA.
* Deoxyguanosine <=> Guanine. Deoxyguanosine + Orthophosphate <=> Guanine + 2-Deoxy-D-ribose 1-phosphate (R01969, EC 2.4.2.1). Catalysed by purine-nucleoside phosphorylase: punA; purine-nucleoside phosphorylase: deoD.
* dGTP => Deoxyguanosine. dGTP + H2O <=> Deoxyguanosine + Triphosphate (R01856, EC 3.1.5.1). Catalysed by dGTPase: dgt (4412665_01117).
* GTP => Guanosine 3'-diphosphate 5'-triphosphate. ATP + GTP <=> AMP + Guanosine 3'-diphosphate 5'-triphosphate (R00429, EC 2.7.6.5). Catalysed by GTP diphosphokinase / guanosine-3',5'-bis(diphosphate) 3'-diphosphatase: relA (4412665_01343).
* Guanosine 3'-diphosphate 5'-triphosphate <=> Guanosine 3',5'-bis(diphosphate). Guanosine 3'-diphosphate 5'-triphosphate + H2O <=> Guanosine 3',5'-bis(diphosphate) + Orthophosphate (R03409, EC 3.6.1.11, 3.6.1.40). Catalysed by exopolyphosphatase / guanosine-5'-triphosphate,3'-diphosphate pyrophosphatase: gppA (4412665_00860).
* Guanosine 3',5'-bis(diphosphate) <=> GDP. Guanosine 3',5'-bis(diphosphate) + H2O <=> GDP + Diphosphate (R00336, EC 3.1.7.2). Catalysed by GTP diphosphokinase / guanosine-3',5'-bis(diphosphate) 3'-diphosphatase: relA.
* GTP => dGTP. GTP + Formate <=> dGTP + CO2 + H2O (R11633, EC 1.1.98.6). Catalysed by ribonucleoside-triphosphate reductase (formate): nrdD.
* IDP <=> ITP. ATP + IDP <=> ADP + ITP (R00722, EC 2.7.4.6). Catalysed by nucleoside-diphosphate kinase: ndkA.
* ITP => IMP. ITP + H2O <=> IMP + Diphosphate (R00720, EC 3.6.1.66). Catalysed by XTP/dITP diphosphohydrolase: rdgB.
* alpha-D-Ribose 1-phosphate <=> D-Ribose 5-phosphate (R01057, EC 5.4.2.2). Catalysed by phosphoglucomutase: pgm (4412665_01383).
* XTP => Xanthosine 5'-phosphate. XTP + H2O <=> Xanthosine 5'-phosphate + Diphosphate (R02720, EC 3.6.1.66). Catalysed by XTP/dITP diphosphohydrolase: rdgB.
* dIDP <=> dITP. ATP + dIDP <=> ADP + dITP (R03530, EC 2.7.4.6). Catalysed by nucleoside-diphosphate kinase: ndkA.
* dITP => 2'-Deoxyinosine 5'-phosphate. dITP + H2O <=> 2'-Deoxyinosine 5'-phosphate + Diphosphate (R03531, EC 3.6.1.66). Catalysed by XTP/dITP diphosphohydrolase: rdgB.
* 2',3'-Cyclic AMP => 3'-AMP. 2',3'-Cyclic AMP + H2O <=> 3'-AMP (R03537, EC 3.1.4.16). Catalysed by 2',3'-cyclic-nucleotide 2'-phosphodiesterase / 3'-nucleotidase: yfkN (4412665_00050).
* 3'-AMP => Adenosine. 3'-AMP + H2O <=> Adenosine + Orthophosphate (R01562, EC 3.1.3.6). Catalysed by 2',3'-cyclic-nucleotide 2'-phosphodiesterase / 3'-nucleotidase: yfkN.
* 2',3'-Cyclic GMP => Guanosine 3'-phosphate. 2',3'-Cyclic GMP + H2O <=> Guanosine 3'-phosphate (R05135, EC 3.1.4.16). Catalysed by 2',3'-cyclic-nucleotide 2'-phosphodiesterase / 3'-nucleotidase: yfkN.
* Guanosine 3'-phosphate => Guanosine. Guanosine 3'-phosphate + H2O <=> Guanosine + Orthophosphate (R02148, EC 3.1.3.6). Catalysed by 2',3'-cyclic-nucleotide 2'-phosphodiesterase / 3'-nucleotidase: yfkN.
* Adenylyl sulfate => P1,P4-Bis(5'-adenosyl)tetraphosphate. Adenylyl sulfate + ATP <=> Sulfate + P1,P4-Bis(5'-adenosyl)tetraphosphate (R01618, EC 2.7.7.53). Catalysed by ATP adenylyltransferase: 4412665_01257.

[Modules complete in this genome]
* De novo purine biosynthesis, PRPP + glutamine => IMP (M00048)
* Adenine ribonucleotide biosynthesis, IMP => ADP,ATP (M00049)
* Guanine ribonucleotide biosynthesis, IMP => GDP,GTP (M00050)
* PRPP biosynthesis, ribose-5P => PRPP (M00005)
